Organism: Octadecabacter arcticus 238, genome GCF_000155735.2 (Alphaproteobacteria); 4 of 7 orthologous groups of one pathway present.

- Dcd, dCTP deaminase (COG0717; EC 3.5.4.13): OA238_RS12505 (WP_015495455.1, 360 aa)
  dCTP + H2O + H(+) = dUTP + NH4(+)
- Dut, dUTP pyrophosphatase (dUTPase) (COG0756; EC 3.6.1.23): OA238_RS02575 (WP_015493959.1, 150 aa)
  dUTP + H2O = dUMP + diphosphate + H(+)
- ThyX, Thymidylate synthase, FAD-dependent (COG1351; EC 2.1.1.148): OA238_RS03670 (WP_015494128.1, 307 aa)
  dUMP + (6R)-5,10-methylene-5,6,7,8-tetrahydrofolate + NADPH + H(+) = dTMP + (6S)-5,6,7,8-tetrahydrofolate + NADP(+)
- Tmk, Thymidylate kinase (COG0125; EC 2.7.4.9): OA238_RS14530 (WP_015495749.1, 213 aa)
  dTMP + ATP = dTDP + ADP
Not found in this genome: NrdD (COG1328), Dut2 (COG4508), ThyA (COG0207)

Pathway or system: Thymidylate biosynthesis.
